One subsystem of Path2Models BMID000000141739, a genome-scale metabolic model of Coprinopsis cinerea (strain Okayama-7 / 130 / ATCC MYA-4618 / FGSC 9003): 3 reactions and 1 gene.
The model assigns no subsystems; reactions are grouped by the KEGG pathway of their KEGG reaction, so a group may be only a fragment of its pathway. Arrows are two-way because the pipeline did not curate directions.

1. D-Ornithine:oxygen oxidoreductase (deaminating), EC 1.4.3.3
   NH4(+) + 5-amino-2-oxopentanoic acid zwitterion + hydrogen peroxide <-> D-ornithinium(1+) + H2O + dioxygen  (intracellular)
   Genes: CC1G_15725

2. D-Arginine:oxygen oxidoreductase (deaminating), EC 1.4.3.3
   D-argininium(1+) + H2O + dioxygen <-> 5-guanidino-2-oxopentanoate + NH4(+) + hydrogen peroxide  (intracellular)
   Genes: CC1G_15725

3. D-Ornithine:2-oxoglutarate aminotransferase, EC 2.6.1.21
   D-ornithinium(1+) + a 2-oxocarboxylate <-> 5-amino-2-oxopentanoic acid zwitterion + a D-amino acid  (intracellular)
   Genes: CC1G_15725

Subsystem: D-Arginine and D-ornithine metabolism